Organism: Vanilla planifolia
Source: MapMan bin assignment (PLAZA 5.0)

Genes assigned to this bin (1):
- HPP92_015158

MapMan bin: Cell cycle organisation > mitosis and meiosis > meiotic recombination > meiotic double strand break processing > MRE11-RAD50-NBS1 (MRN) complex > component NBS1
Identifier: 13.3.5.3.1.3
Parent bin: Cell cycle organisation > mitosis and meiosis > meiotic recombination > meiotic double strand break processing > MRE11-RAD50-NBS1 (MRN) complex
